# Phytohormone action > abscisic acid > perception and signalling > signal transducer (KEG)

Organism: Fragaria vesca
Source: MapMan bin assignment (PLAZA 5.0)

Genes assigned to this bin (1):
- FvH4_7g03470

Identifier: 11.1.2.4
Parent bin: Phytohormone action > abscisic acid > perception and signalling
